L-isoleucine biosynthesis in Smittium simulii

Class: Amino-acid biosynthesis. Proteins placed by automatic annotation (unreviewed entries).

Sub-pathway: 2-oxobutanoate from L-threonine
Step 1 of 1: threonine ammonia-lyase (EC 4.3.1.19). Genes: BB561_000388 (A0A2T9YZC1)
  L-threonine = 2-oxobutanoate + NH4(+) [RHEA:22108]

Sub-pathway: L-isoleucine from 2-oxobutanoate
Step 1 of 4: acetolactate synthase (EC 2.2.1.6). Genes: BB561_003032 (A0A2T9YNA6)
  2 pyruvate + H(+) = (2S)-2-acetolactate + CO2 [RHEA:25249]
Step 3 of 4: dihydroxy-acid dehydratase (EC 4.2.1.9). Genes: BB561_000297 (A0A2T9YZV0)
  (2R)-2,3-dihydroxy-3-methylbutanoate = 3-methyl-2-oxobutanoate + H2O [RHEA:24809]
  (2R,3R)-2,3-dihydroxy-3-methylpentanoate = (S)-3-methyl-2-oxopentanoate + H2O [RHEA:27694]

Not placed at a step:
Other members. Genes: BB561_004111 (A0A2T9YHZ5), BB561_003030 (A0A2T9YN94), BB561_003029 (A0A2T9YN97)
